Organism: Mycobacteroides abscessus ATCC 19977. Proteins placed by automatic annotation (unreviewed entries).

Sub-pathway: FAD from FMN
Step 1 of 1: FAD synthase (EC 2.7.7.2); riboflavin kinase (EC 2.7.1.26). Genes: MAB_3109c (B1MD65)
  FMN + ATP + H(+) = FAD + diphosphate [RHEA:17237]
  riboflavin + ATP = FMN + ADP + H(+) [RHEA:14357]

Pathway: FAD biosynthesis (cofactor biosynthesis) in Mycobacteroides abscessus ATCC 19977.
